# Cell wall organisation > pectin > homogalacturonan > biosynthesis > methyltransferase (QUA)

Organism: Trochodendron aralioides
Source: MapMan bin assignment (PLAZA 5.0)

Genes assigned to this bin (2):
- TAR374G0449
- TAR629G2403

Identifier: 21.3.1.1.2
Parent bin: Cell wall organisation > pectin > homogalacturonan > biosynthesis
